Organism: Homo sapiens

Predicted complexes listed under this subunit:
- SSMEM1, [this subunit] [hu.MAP2]
- CPLX4, PCDH19, GPR137, [this subunit], IPPK, GPR108 [hu.MAP3]

Subunit: SMAD5